Metabolic network seed_Seed83332_1 of Mycobacterium tuberculosis (strain ATCC 25618 / H37Rv): one group of reactions.

- myo-Inositol-1-phosphate synthase (rxn00609): D-glucose 6-phosphate <=> 1D-myo-inositol 1-phosphate [cytoplasm]. Genes: peg.46

Group: Isomerases: intramolecular lyases (EC 5.5)
